Peptidoglycan biosynthesis in Lacicoccus alkaliphilus DSM 16010

Class: Cell wall biogenesis. Proteins placed by automatic annotation (unreviewed entries).

Member: D-alanine--D-alanine ligase (EC 6.3.2.4). Genes: ddl (SAMN02745189_01836, A0A1M7H9W5)
  2 D-alanine + ATP = D-alanyl-D-alanine + ADP + phosphate + H(+) [RHEA:11224]
Member: UDP-N-acetylmuramate dehydrogenase (EC 1.3.1.98). Genes: murB (SAMN02745189_01364, A0A1M7F7L9)
  UDP-N-acetyl-alpha-D-muramate + NADP(+) = UDP-N-acetyl-3-O-(1-carboxyvinyl)-alpha-D-glucosamine + NADPH + H(+) [RHEA:12248]
Member: glutamate racemase (EC 5.1.1.3). Genes: murI (SAMN02745189_00267, A0A1M7AVM2)
  L-glutamate = D-glutamate [RHEA:12813]
Member: UDP-N-acetylmuramoyl-L-alanine--D-glutamate ligase (EC 6.3.2.9). Genes: murD (SAMN02745189_00776, A0A1M7CGV5)
  UDP-N-acetyl-alpha-D-muramoyl-L-alanine + D-glutamate + ATP = UDP-N-acetyl-alpha-D-muramoyl-L-alanyl-D-glutamate + ADP + phosphate + H(+) [RHEA:16429]
Member: UDP-N-acetylmuramoyl-L-alanyl-D-glutamate--L-lysine ligase (EC 6.3.2.7). Genes: murE (SAMN02745189_01566, A0A1M7G3L0)
  UDP-N-acetyl-alpha-D-muramoyl-L-alanyl-D-glutamate + L-lysine + ATP = UDP-N-acetyl-alpha-D-muramoyl-L-alanyl-gamma-D-glutamyl-L-lysine + ADP + phosphate + H(+) [RHEA:17969]
Member: UDP-N-acetylglucosamine 1-carboxyvinyltransferase (EC 2.5.1.7). Genes: murA (SAMN02745189_02046, A0A1M7IB04), murA (SAMN02745189_02068, A0A1M7IER6)
  phosphoenolpyruvate + UDP-N-acetyl-alpha-D-glucosamine = UDP-N-acetyl-3-O-(1-carboxyvinyl)-alpha-D-glucosamine + phosphate [RHEA:18681]
Member: UDP-N-acetylmuramate--L-alanine ligase (EC 6.3.2.8). Genes: SAMN02745189_00157 (A0A1M7AHH5)
  UDP-N-acetyl-alpha-D-muramate + L-alanine + ATP = UDP-N-acetyl-alpha-D-muramoyl-L-alanine + ADP + phosphate + H(+) [RHEA:23372]
Member: UDP-N-acetylmuramoyl-tripeptide--D-alanyl-D-alanine ligase (EC 6.3.2.10). Genes: murF (SAMN02745189_02530, A0A1M7KFM8)
  D-alanyl-D-alanine + UDP-N-acetyl-alpha-D-muramoyl-L-alanyl-gamma-D-glutamyl-meso-2,6-diaminopimelate + ATP = UDP-N-acetyl-alpha-D-muramoyl-L-alanyl-gamma-D-glutamyl-meso-2,6-diaminopimeloyl-D-alanyl-D-alanine + ADP + phosphate + H(+) [RHEA:28374]
Member: phospho-N-acetylmuramoyl-pentapeptide-transferase (EC 2.7.8.13). Genes: mraY (SAMN02745189_00777, A0A1M7CH22)
  UDP-N-acetyl-alpha-D-muramoyl-L-alanyl-gamma-D-glutamyl-meso-2,6-diaminopimeloyl-D-alanyl-D-alanine + di-trans,octa-cis-undecaprenyl phosphate = di-trans,octa-cis-undecaprenyl diphospho-N-acetyl-alpha-D-muramoyl-L-alanyl-D-glutamyl-meso-2,6-diaminopimeloyl-D-alanyl-D-alanine + UMP [RHEA:28386]
Member: undecaprenyldiphospho-muramoylpentapeptide beta-N-acetylglucosaminyltransferase (EC 2.4.1.227). Genes: murG (SAMN02745189_00345, A0A1M7B507)
  di-trans,octa-cis-undecaprenyl diphospho-N-acetyl-alpha-D-muramoyl-L-alanyl-D-glutamyl-meso-2,6-diaminopimeloyl-D-alanyl-D-alanine + UDP-N-acetyl-alpha-D-glucosamine = di-trans,octa-cis-undecaprenyl diphospho-[N-acetyl-alpha-D-glucosaminyl-(1->4)]-N-acetyl-alpha-D-muramoyl-L-alanyl-D-glutamyl-meso-2,6-diaminopimeloyl-D-alanyl-D-alanine + UDP + H(+) [RHEA:31227]
